# Solute transport > primary active transport > V-type ATPase complex > peripheral V1 subcomplex > subunit E

Organism: Prasinoderma coloniale
Source: MapMan bin assignment (PLAZA 5.0)

Genes assigned to this bin (1):
- PRCOL_00006241

Identifier: 24.1.1.2.5
Parent bin: Solute transport > primary active transport > V-type ATPase complex > peripheral V1 subcomplex
